Two-component system - Streptomyces griseorubiginosus
KEGG pathway sge02020
Organism: Streptomyces griseorubiginosus (Prokaryotes > Bacteria > Actinomycetota > Streptomyces)
Derived from the reference map by orthology, which does not show that the pathway is active here.
Class: Environmental Information Processing > Signal transduction

[Interactions and regulation (reference wiring, genes placed by orthology)]
- Orthophosphate is linked to senX3 (relation type not given).
- senX3 activates regX3_2/regX3_3 by phosphorylation.
- regX3_2/regX3_3 induces expression of pstS3 and senX3.
- Potassium cation activates kdpD.
- kdpD activates kdpE_1/kdpE_2 by phosphorylation.
- kdpE_1/kdpE_2 induces expression of kdpA, kdpB and kdpC.
- desK_4/desK_9/desK_12 activates desR_2/desR_3/desR_4 by phosphorylation.
- mprB_1/mprB_2 activates mprA_4/mprA_5 by phosphorylation.
- mprA_4/mprA_5 induces expression of htrA_1/htrA_2/degP.
- CO is linked to devS (relation type not given).
- devS activates devR_2 by phosphorylation.
- Nitric oxide is linked to devS (relation type not given).
- mtrB_1/mtrB_2/mtrB_3 activates mtrA_1/regX3_6 by phosphorylation.
- mtrA_1/regX3_6 induces expression of dnaA.
- glnD activates glnB_1/glnB_2.
- baeS_3 activates czcR by phosphorylation.
- czcR induces expression of ddpX and DWG14_05111 [vanJ]/DWG14_06067 [vanJ].

[Genes]
- phoD_1 (DWG14_05585): Alkaline phosphatase D [K01113; EC 3.1.3.1]
- pld (DWG14_06266): Phospholipase D [K01113; EC 3.1.3.1]
- phoD_2 (DWG14_07205): Alkaline phosphatase D [K01113; EC 3.1.3.1]
- senX3 (DWG14_04614): Signal-transduction histidine kinase senX3 [K07768; EC 2.7.13.3]
- regX3_2 (DWG14_03912): Sensory transduction protein regX3 [K07776]
- regX3_3 (DWG14_04615): Sensory transduction protein regX3 [K07776]
- pstS3 (DWG14_04518): Phosphate-binding protein PstS3 [K02040]
- sigD_1 (DWG14_02449): RNA polymerase sigma-D factor [K02405]
- kdpD (DWG14_02170): Sensor protein KdpD [K07646; EC 2.7.13.3]
- kdpE_1 (DWG14_00357): Transcriptional regulatory protein KdpE [K07667]
- kdpE_2 (DWG14_02169): Transcriptional regulatory protein KdpE [K07667]
- kdpA (DWG14_00360): Potassium-transporting ATPase potassium-binding subunit [K01546]
- kdpB (DWG14_00359): Potassium-transporting ATPase ATP-binding subunit [K01547; EC 7.2.2.6]
- kdpC (DWG14_00358): Potassium-transporting ATPase KdpC subunit [K01548]
- ctaA (DWG14_06452): Heme A synthase [K02259; EC 1.17.99.9]
- sacC_1 (DWG14_00170): Extracellular sucrase [K00692; EC 2.4.1.10]
- mprB_1 (DWG14_03669): Signal transduction histidine-protein kinase/phosphatase MprB [K07653; EC 2.7.13.3]
- mprB_2 (DWG14_04549): Signal transduction histidine-protein kinase/phosphatase MprB [K07653; EC 2.7.13.3]
- mprA_4 (DWG14_03670): Response regulator MprA [K07669]
- mprA_5 (DWG14_04550): Response regulator MprA [K07669]
- htrA_1 (DWG14_03003): Serine protease Do-like HtrA [K08372; EC 3.4.21.-]
- htrA_2 (DWG14_04351): Putative serine protease HtrA [K08372; EC 3.4.21.-]
- degP (DWG14_04552): Periplasmic serine endoprotease DegP [K08372; EC 3.4.21.-]
- mtrB_1 (DWG14_03197): Sensor histidine kinase MtrB [K07654; EC 2.7.13.3]
- mtrB_2 (DWG14_05095): Sensor histidine kinase MtrB [K07654; EC 2.7.13.3]
- mtrB_3 (DWG14_07458): Sensor histidine kinase MtrB [K07654; EC 2.7.13.3]
- mtrA_1 (DWG14_05094): DNA-binding response regulator MtrA [K07670]
- regX3_6 (DWG14_07930): Sensory transduction protein regX3 [K07670]
- dnaA (DWG14_04252): Chromosomal replication initiator protein DnaA [K02313]
- baeS_3 (DWG14_06772): Signal transduction histidine-protein kinase BaeS [K18351; EC 2.7.13.3]
- czcR (DWG14_06771): Transcriptional activator protein CzcR [K18352]
- ddpX (DWG14_00988): D-alanyl-D-alanine dipeptidase [K08641; EC 3.4.13.22]
- DWG14_05111: hypothetical protein [K18353]
- DWG14_06067: hypothetical protein [K18353]
- DWG14_06036: hypothetical protein [K20483; EC 3.13.2.4]
- mcl1 (DWG14_01740): L-malyl-CoA/beta-methylmalyl-CoA lyase [K01644; EC 4.1.3.34]
- mcl2 (DWG14_06317): (3S)-malyl-CoA thioesterase [K01644; EC 4.1.3.34]
- maeA (DWG14_01119): NAD-dependent malic enzyme [K00027; EC 1.1.1.38]
- DWG14_02867: NAD-dependent malic enzyme [K00027; EC 1.1.1.38]
- DWG14_05156: NAD-dependent malic enzyme [K00027; EC 1.1.1.38]
- algD_2 (DWG14_01282): GDP-mannose 6-dehydrogenase [K00066; EC 1.1.1.132]
- narX_1 (DWG14_01673): Nitrate reductase-like protein NarX [K00373]
- nreB_2 (DWG14_02274): Oxygen sensor histidine kinase NreB [K07675; EC 2.7.13.3]
- nreB_6 (DWG14_08290): Oxygen sensor histidine kinase NreB [K07675; EC 2.7.13.3]
- desK_4 (DWG14_03021): Sensor histidine kinase DesK [K07778; EC 2.7.13.3]
- desK_9 (DWG14_04451): Sensor histidine kinase DesK [K07778; EC 2.7.13.3]
- desK_12 (DWG14_05991): Sensor histidine kinase DesK [K07778; EC 2.7.13.3]
- desR_2 (DWG14_03020): Transcriptional regulatory protein DesR [K07693]
- desR_3 (DWG14_04450): Transcriptional regulatory protein DesR [K07693]
- desR_4 (DWG14_05990): Transcriptional regulatory protein DesR [K07693]
- devS (DWG14_00299): Redox sensor histidine kinase response regulator DevS [K07682; EC 2.7.13.3]
- devR_2 (DWG14_08316): Transcriptional regulatory protein DevR (DosR) [K07695]
- DWG14_03097: hypothetical protein [K02651]
- DWG14_03106: hypothetical protein [K02279]
- minD_1 (DWG14_03105): Septum site-determining protein MinD [K02282]
- DWG14_03102: Putative conjugal transfer protein [K02283; EC 7.4.2.8]
- DWG14_03840: Putative conjugal transfer protein [K02283; EC 7.4.2.8]
- DWG14_03101: hypothetical protein [K12510]
- DWG14_03839: hypothetical protein [K12510]
- DWG14_03100: hypothetical protein [K12511]
- DWG14_03838: hypothetical protein [K12511]
- glnD (DWG14_02468): Bifunctional uridylyltransferase/uridylyl-removing enzyme [K00990; EC 2.7.7.59]
- glnB_1 (DWG14_02469): Nitrogen regulatory protein P-II [K04751]
- glnB_2 (DWG14_05652): Nitrogen regulatory protein P-II [K04751]
- glnA_1 (DWG14_00349): Glutamine synthetase [K01915; EC 6.3.1.2]
- glnA_2 (DWG14_01362): Glutamine synthetase [K01915; EC 6.3.1.2]
- glnA_3 (DWG14_06077): Glutamine synthetase 2 [K01915; EC 6.3.1.2]
- glnII (DWG14_06109): Glutamine synthetase 2 [K01915; EC 6.3.1.2]
- glnA_4 (DWG14_06127): Glutamine synthetase [K01915; EC 6.3.1.2]
- ipuC (DWG14_06870): Glutamate--isopropylamine ligase [K01915; EC 6.3.1.2]
- DWG14_00469: putative acetyl-CoA acetyltransferase [K00626; EC 2.3.1.9]
- fadA_1 (DWG14_01434): Putative acyltransferase [K00626; EC 2.3.1.9]
- DWG14_02747: putative acetyl-CoA acetyltransferase [K00626; EC 2.3.1.9]
- fadI_1 (DWG14_03593): 3-ketoacyl-CoA thiolase [K00626; EC 2.3.1.9]
- thlA (DWG14_04988): Acetyl-CoA acetyltransferase [K00626; EC 2.3.1.9]
- DWG14_07811: hypothetical protein [K00626; EC 2.3.1.9]
- dctA_1 (DWG14_01058): Aerobic C4-dicarboxylate transport protein [K11103]
- dctA2 (DWG14_02716): C4-dicarboxylate transport protein 2 [K11103]
- dctA_2 (DWG14_07417): Aerobic C4-dicarboxylate transport protein [K11103]
- dctP (DWG14_00578): C4-dicarboxylate-binding periplasmic protein DctP [K11688]
- crp (DWG14_03857): CRP-like cAMP-activated global transcriptional regulator [K10914]
- glsA (DWG14_07749): Thermolabile glutaminase [K01425; EC 3.5.1.2]
- appC (DWG14_04309): Cytochrome bd-II ubiquinol oxidase subunit 1 [K00425; EC 7.1.1.7]
- cydB (DWG14_04310): Cytochrome bd-I ubiquinol oxidase subunit 2 [K00426; EC 7.1.1.7]
- ywle (DWG14_02779): Protein-arginine-phosphatase [K25307; EC 3.1.3.48]
- ptpA (DWG14_04295): putative low molecular weight protein-tyrosine-phosphatase [K25307; EC 3.1.3.48]
- pemA_1 (DWG14_06518): Pectinesterase A [K01051; EC 3.1.1.11]
- pemA_2 (DWG14_06519): Pectinesterase A [K01051; EC 3.1.1.11]
- cel1 (DWG14_00943): Cellulase 1 [K01179; EC 3.2.1.4]
- DWG14_04720: Endoglucanase E1 [K01179; EC 3.2.1.4]
- cenA_2 (DWG14_05267): Endoglucanase A [K01179; EC 3.2.1.4]
- celB (DWG14_07046): Endoglucanase E-2 [K01179; EC 3.2.1.4]
- celH_3 (DWG14_07612): Endoglucanase H [K01179; EC 3.2.1.4]
- engD (DWG14_08147): Endoglucanase D [K01179; EC 3.2.1.4]
- celA_1 (DWG14_08412): Endoglucanase CelA [K01179; EC 3.2.1.4]
- cbhA_1 (DWG14_00671): Exoglucanase A [K19668; EC 3.2.1.91]
- cbhA_2 (DWG14_01661): Exoglucanase A [K19668; EC 3.2.1.91]
